Tyrosine, Tryptophan, and Phenylalanine Metabolism in Porphyrobacter dokdonensis DSW 74
Subsystem of EMBL GEMs Porphyrobacter dokdonensis DSW 74, a genome-scale metabolic model of Porphyrobacter dokdonensis DSW 74. It holds 19 reactions and 21 genes.
The model file names no subsystems; reactions are grouped by the subsystem or pathway that their identifiers have in BiGG, VMH, KEGG or MetaCyc, so a group may be only a fragment of its pathway.

1. 3-deoxy-D-arabino-heptulosonate 7-phosphate synthetase, EC 2.5.1.54
   D-Erythrose 4-phosphate + H2O + Phosphoenolpyruvate → 2-Dehydro-3-deoxy-D-arabino-heptonate 7-phosphate + Phosphate  (cytosol)
   Genes: WP_068862018.1

2. 3-dehydroquinate synthase, EC 4.2.3.4
   2-Dehydro-3-deoxy-D-arabino-heptonate 7-phosphate → 3-Dehydroquinate + Phosphate  (cytosol)
   Genes: WP_068862065.1 or WP_068862066.1

3. 3-dehydroquinate dehydratase, irreversible, EC 4.2.1.10
   3-Dehydroquinate → 3-Dehydroshikimate + H2O  (cytosol)
   Genes: WP_068862456.1 or WP_068862772.1

4. Shikimate dehydrogenase, EC 1.1.1.282
   3-Dehydroshikimate + H+ + NADPH ⇌ NADP+ + Shikimate  (cytosol)
   Genes: WP_068864534.1

5. Shikimate kinase, EC 2.7.1.71
   ATP + Shikimate → ADP + H+ + Shikimate 5-phosphate  (cytosol)
   Genes: WP_068862066.1

6. 3-phosphoshikimate 1-carboxyvinyltransferase, EC 2.5.1.19
   Phosphoenolpyruvate + Shikimate 5-phosphate ⇌ 5-O-(1-Carboxyvinyl)-3-phosphoshikimate + Phosphate  (cytosol)
   Genes: WP_068863322.1

7. Chorismate synthase, EC 4.2.3.5
   5-O-(1-Carboxyvinyl)-3-phosphoshikimate → Chorismate + Phosphate  (cytosol)
   Genes: WP_068865148.1

8. Anthranilate synthase, EC 4.1.3.27
   Chorismate + L-Glutamine → Anthranilate + L-Glutamate + H+ + Pyruvate  (cytosol)
   Genes: WP_068862346.1 and WP_068862539.1

9. Anthranilate phosphoribosyltransferase, EC 2.4.2.18
   Anthranilate + 5-Phospho-alpha-D-ribose 1-diphosphate → Diphosphate + N-(5-Phospho-D-ribosyl)anthranilate  (cytosol)
   Genes: WP_068862345.1

10. Phosphoribosylanthranilate isomerase (irreversible), EC 5.3.1.24
   N-(5-Phospho-D-ribosyl)anthranilate → 1-(2-Carboxyphenylamino)-1-deoxy-D-ribulose 5-phosphate  (cytosol)
   Genes: WP_068862947.1

11. Indole-3-glycerol-phosphate synthase, EC 4.1.1.48
   1-(2-Carboxyphenylamino)-1-deoxy-D-ribulose 5-phosphate + H+ → C'-(3-Indolyl)-glycerol 3-phosphate + CO2 + H2O  (cytosol)
   Genes: WP_068862344.1

12. Tryptophan synthase (indoleglycerol phosphate), EC 4.2.1.20
   C'-(3-Indolyl)-glycerol 3-phosphate + L-Serine → Glyceraldehyde 3-phosphate + H2O + L-Tryptophan  (cytosol)
   Genes: WP_068862944.1 and WP_068862945.1

13. Tryptophan synthase (indoleglycerol phosphate), EC 4.2.1.20
   C'-(3-Indolyl)-glycerol 3-phosphate → Glyceraldehyde 3-phosphate + Indole  (cytosol)
   Genes: WP_068862944.1

14. Tryptophan synthase (indole), EC 4.2.1.20
   Indole + L-Serine → H2O + L-Tryptophan  (cytosol)
   Genes: WP_068862945.1

15. Phenylalanine transaminase, EC 2.6.1.9
   2-Oxoglutarate + L-Phenylalanine ⇌ L-Glutamate + Phenylpyruvate  (cytosol)
   Genes: WP_068864058.1 or WP_068864903.1 or WP_068865445.1

16. Tyrosine transaminase, EC 2.6.1.1, 2.6.1.5, 2.6.1.57
   2-Oxoglutarate + L-Tyrosine ⇌ 3-(4-Hydroxyphenyl)pyruvate + L-Glutamate  (cytosol)
   Genes: WP_068864058.1 or WP_068864903.1 or WP_068865445.1

17. Chorismate mutase, EC 5.4.99.5
   Chorismate → Prephenate  (cytosol)
   Genes: WP_068861803.1

18. Prephenate dehydrogenase, EC 1.3.1.12
   NAD+ + Prephenate → 3-(4-Hydroxyphenyl)pyruvate + CO2 + NADH  (cytosol)
   Genes: WP_068861803.1 or WP_068863322.1 or WP_068865000.1

19. Prephenate dehydratase, EC 4.2.1.91
   H+ + Prephenate → CO2 + H2O + Phenylpyruvate  (cytosol)
   Genes: WP_068865191.1

Genes: WP_068862345.1, WP_068862346.1, WP_068862539.1, WP_068861803.1, WP_068865148.1, WP_068862018.1, WP_068862065.1, WP_068862066.1, WP_068862456.1, WP_068862772.1, WP_068862344.1, WP_068864058.1, WP_068864903.1, WP_068865445.1, WP_068863322.1, WP_068865000.1, WP_068865191.1, WP_068862947.1, WP_068864534.1, WP_068862944.1, WP_068862945.1